MapMan bin: DNA damage response > DNA-protein crosslink (DPC) repair
Species: Spirodela polyrhiza
Database: MapMan bin assignment (MapMan store resource 545)
Identifier: 14.10
Parent bin: DNA damage response
Child terms with annotated genes: DNA damage response > DNA-protein crosslink (DPC) repair > tyrosyl-DNA phosphodiesterase (TDP1) (1); DNA damage response > DNA-protein crosslink (DPC) repair > protein component peptidase (WSS1a) (2)

DNA damage response > DNA-protein crosslink (DPC) repair > tyrosyl-DNA phosphodiesterase (TDP1) (1):
spipo0g0100600

DNA damage response > DNA-protein crosslink (DPC) repair > protein component peptidase (WSS1a) (2):
spipo21g0024100, spipo28g0018400
